Biosynthesis of various plant secondary metabolites - Conexibacter woesei
KEGG pathway cwo00999
Organism: Conexibacter woesei (Prokaryotes > Bacteria > Actinomycetota > Conexibacter)
Derived from the reference map by orthology, which does not show that the pathway is active here.
Class: Metabolism > Biosynthesis of other secondary metabolites

Reactions:
- L-Methionine => S-Adenosyl-L-methionine. Orthophosphate + Diphosphate + S-Adenosyl-L-methionine <=> ATP + L-Methionine + H2O (R00177, EC 2.5.1.6). Catalysed by S-adenosylmethionine synthetase: Cwoe_3729, Cwoe_4357.
- cis-beta-D-Glucosyl-2-hydroxycinnamate => cis-2-Hydroxycinnamate. cis-beta-D-Glucosyl-2-hydroxycinnamate + H2O <=> cis-2-Hydroxycinnamate + D-Glucose (R04998, EC 3.2.1.21). Catalysed by beta-glucosidase: Cwoe_5411; beta-glucosidase: Cwoe_4282.
